A KEGG organism pathway
Organism: Corynebacterium frankenforstense (Prokaryotes > Bacteria > Actinomycetota > Corynebacterium)
Genes are placed on KEGG's reference pathway by orthology. The organism may not use every step.

[Interactions and regulation (reference wiring, genes placed by orthology)]
* CFRA_04830 [ptsI] activates CFRA_04805 [ptsH] by phosphorylation.
* CFRA_04805 [ptsH] activates CFRA_10205 [nagE], CFRA_02105 [scrA], CFRA_01885 [bglF]/CFRA_06390 [bglF] and the complex of CFRA_08890 [ulaA] + CFRA_08885 [ulaC] by phosphorylation.
* CFRA_10205 [nagE] is linked to N-Acetyl-D-glucosamine 6-phosphate (relation type not given).
* CFRA_01885 [bglF]/CFRA_06390 [bglF] is linked to Arbutin 6-phosphate/Salicin 6-phosphate (relation type not given).
* CFRA_02105 [scrA] is linked to Sucrose 6-phosphate (relation type not given).
* The complex of CFRA_08890 [ulaA] + CFRA_08885 [ulaC] is linked to L-Ascorbate 6-phosphate (relation type not given).
* CFRA_04805 [ptsH] activates CFRA_04820 [fruA] by phosphorylation.
* CFRA_04825 [fruK] is linked to beta-D-Fructose 1,6-bisphosphate (relation type not given).
* N-Acetyl-D-glucosamine is linked to CFRA_10205 [nagE] (relation type not given).
* Sucrose is linked to CFRA_02105 [scrA] (relation type not given).
* Arbutin/Salicin is linked to CFRA_01885 [bglF]/CFRA_06390 [bglF] (relation type not given).
* Ascorbate is linked to the complex of CFRA_08890 [ulaA] + CFRA_08885 [ulaC] (relation type not given).

[Genes]
* CFRA_01885: PTS beta-glucoside transporter subunit IIABC [K02757; EC 2.7.1.-]
* CFRA_02105: PTS sucrose transporter subunit IIABC [K02810; EC 2.7.1.211]
* CFRA_04805: serine kinase [K02784]
* CFRA_04820: PTS lactose transporter subunit IIC [K02770; EC 2.7.1.202]
* CFRA_04825: phosphofructokinase [K00882; EC 2.7.1.56]
* CFRA_04830: phosphoenolpyruvate-protein phosphotransferase [K08483; EC 2.7.3.9]
* CFRA_06390: PTS mannose transporter subunit IIABC [K02757; EC 2.7.1.-]
* CFRA_08885: PTS sugar transporter [K02821; EC 2.7.1.194]
* CFRA_08890: PTS ascorbate transporter subunit IIC [K03475]
* CFRA_10205: hypothetical protein [K02804; EC 2.7.1.193]

[Compounds on the reference map, across all species]
Pyruvate; D-Glucose; Ascorbate; Phosphoenolpyruvate; Sucrose; D-Glucose 6-phosphate; D-Fructose; D-Galactose; N-Acetyl-D-glucosamine; D-Mannose; Cellobiose; Maltose; Lactose; D-Mannose 6-phosphate; D-Glucosamine; D-Glucosamine 6-phosphate; D-Fructose 1,6-bisphosphate; N-Acetyl-D-glucosamine 6-phosphate; Mannitol; D-Mannitol 1-phosphate; alpha,alpha'-Trehalose 6-phosphate; Nitrogen; D-Sorbitol; alpha,alpha-Trehalose; D-Fructose 1-phosphate; Sorbitol 6-phosphate; D-Galactose 6-phosphate; N-Acetyl-D-galactosamine; Salicin; Sorbose; Chitobiose; Galactitol; D-Glucoside; D-Galactosamine; N-Acetylmuramate; Sorbose 1-phosphate; Maltose 6'-phosphate; 2-Amino-2-deoxy-D-gluconate; 6-Phospho-beta-D-glucosyl-(1,4)-D-glucose; Lactose 6'-phosphate; Arbutin; Arbutin 6-phosphate; Salicin 6-phosphate; Galactitol 1-phosphate; N-Acetyl-D-galactosamine 6-phosphate; D-Galactosamine 6-phosphate; 2-O-(alpha-D-Mannosyl)-D-glycerate; L-Ascorbate 6-phosphate; Fructoselysine; Fructoselysine 6-phosphate; Sucrose 6-phosphate; N-Acetylmuramic acid 6-phosphate; 2-O-(6-Phospho-alpha-mannosyl)-D-glycerate; D-Glucosaminate-6-phosphate; Glucoselysine; Glucoselysine-6-phosphate; N,N'-Diacetylchitobiose 6'-phosphate

Name of this pathway: Phosphotransferase system (PTS) - Corynebacterium frankenforstense
KEGG pathway cfk02060
Class: Environmental Information Processing > Membrane transport

The phosphoenolpyruvate (PEP)-dependent phosphotransferase system (PTS) is a major mechanism used by bacteria for uptake of carbohydrates, particularly hexoses, hexitols, and disaccharides, where the source of energy is from PEP. The PTS consists of two general components, enzyme I (EI) and histidine phosphocarrier protein (HPr), and of membrane-bound sugar specific permeases (enzymes II). Each enzyme II (EII) complex consists of one or two hydrophobic integral membrane domains (domains C and D) and two hydrophilic domains (domains A and B). EII complexes may exist as distinct proteins or as a single multidomain protein. The PTS catalyzes the uptake of carbohydrates and their conversion into their respective phosphoesters during transport. There are four successive phosphoryl transfers in the PTS. Initial autophosphorylation of EI, using PEP as a substrate, is followed by transfer of the phosphoryl group from EI to HPr. EIIA catalyzes the self-phosphoryl transfer from HPr after which the phosphoryl group is transferred to histidine or cysteine residues of EIIB. The sugar is transported through the membrane-bound EIIC and is phosphorylated by the appropriate sugar-specific EIIB.

[Related pathways]
* Fructose and mannose metabolism
